Organism: Aliamphritea ceti KCTC 42154, genome GCF_024347215.1 (Gammaproteobacteria); 8 of 12 orthologous groups of one pathway present.

- CpaB, Flp/Tad pilus assembly protein CpaB/RcpC (COG3745): OCU49_RS18475 (WP_261842030.1, 252 aa)
- CpaC, Flp/Tad pilus assembly secretin CpaC/RcpA (COG4964): OCU49_RS18470 (WP_261842029.1, 566 aa)
- CpaE, Flp/Tad pilus assembly ATPase CpaE/TadZ, contains N-terminal REC/TadZ_N domain (COG4963): OCU49_RS18445 (WP_261842024.1, 407 aa)
- CpaF, Flp/Tad pilus assembly ATPase CpaF/TadA (COG4962): OCU49_RS18440 (WP_261842023.1, 449 aa)
- TadB, Flp/Tad pilus assembly platform protein TadB (COG4965): OCU49_RS18435 (WP_261842022.1, 324 aa)
- TadC, Flp/Tad pilus assembly platform protein TadC (COG2064): OCU49_RS18430 (WP_261842021.1, 323 aa)
- TadD, Flp/Tad pilus assembly pilotin TadD, contains TPR repeats (COG5010): OCU49_RS06060 (WP_261844085.1, 475 aa), OCU49_RS17820 (WP_261841909.1, 525 aa), OCU49_RS18425 (WP_261842020.1, 318 aa)
- TadE, Flp/Tad pilus assembly protein TadE/TadG (TadG includes C-terminal von Willebrand factor A (vWFA) domain) (COG4961): OCU49_RS18450 (WP_261842025.1, 156 aa), OCU49_RS18460 (WP_261842027.1, 437 aa)
Not found in this genome: CpaA (COG4960), Flp (COG3847), RcpB (COG6008), TadF (COG6007)

Pathway or system: Flp/Tad pili.
